MapMan bin: Protein translocation > nucleus > nucleocytoplasmic transport > nuclear pore complex (NPC) > central subcomplex > nucleoporin (NUP98)
Species: Hordeum vulgare
Database: MapMan bin assignment (PLAZA 5.0)
Identifier: 23.5.1.1.6.1
Parent bin: Protein translocation > nucleus > nucleocytoplasmic transport > nuclear pore complex (NPC) > central subcomplex

Genes assigned to this bin (4):
Horvu_MOREX_1H01G089300, Horvu_MOREX_3H01G227700, Horvu_MOREX_4H01G047800, Horvu_MOREX_4H01G163100
